Dimethylallyl diphosphate biosynthesis in Strigops habroptila

Class: Isoprenoid biosynthesis. Proteins placed by automatic annotation (unreviewed entries).

Sub-pathway: dimethylallyl diphosphate from isopentenyl diphosphate
Step 1 of 1: isopentenyl-diphosphate Delta-isomerase (EC 5.3.3.2). Genes: IDI1 (A0A672UMT1)
  isopentenyl diphosphate = dimethylallyl diphosphate [RHEA:23284]
